Urea cycle in Celeribacter neptunius

Class: Nitrogen metabolism. Proteins placed by automatic annotation (unreviewed entries).

Sub-pathway: L-ornithine and urea from L-arginine
Step 1 of 1: arginase (EC 3.5.3.1). Genes: SAMN04487991_0919 (A0A1I3L7E1)
  L-arginine + H2O = urea + L-ornithine [RHEA:20569]
